Organism: Quercus lobata
Source: MapMan bin assignment (PLAZA 5.0)

MnmA pathway (1):
QL01p004788

GTPase (2):
QL12p035942 QL12p035939

MapMan bin: RNA processing > organelle machinery > RNA modification > tRNA modification
Identifier: 16.11.3.1
Parent bin: RNA processing > organelle machinery > RNA modification
Child terms with annotated genes: RNA processing > organelle machinery > RNA modification > tRNA modification > MnmA pathway (1); RNA processing > organelle machinery > RNA modification > tRNA modification > GTPase (TrmE) (2)
